Tetrahydrofolate interconversion in Helicobacter cetorum MIT 00-7128

Class: One-carbon metabolism. Proteins placed by automatic annotation (unreviewed entries).

Member: glycine hydroxymethyltransferase (EC 2.1.2.1). Genes: glyA (HCW_03750, I0EM60)
  (6R)-5,10-methylene-5,6,7,8-tetrahydrofolate + glycine + H2O = (6S)-5,6,7,8-tetrahydrofolate + L-serine [RHEA:15481]
Member: methenyltetrahydrofolate cyclohydrolase (EC 3.5.4.9); methylenetetrahydrofolate dehydrogenase (NADP(+)) (EC 1.5.1.5). Genes: folD (HCW_06255, I0ENJ2)
  (6R)-5,10-methenyltetrahydrofolate + H2O = (6R)-10-formyltetrahydrofolate + H(+) [RHEA:23700]
  (6R)-5,10-methylene-5,6,7,8-tetrahydrofolate + NADP(+) = (6R)-5,10-methenyltetrahydrofolate + NADPH [RHEA:22812]
